RPRD1A: predicted functional interactions
Reactome functional interaction network. Organism: Homo sapiens.

- RPRD1A has a predicted functional interaction (classifier score) with RPRD1B (0.97).